Pathway: Fatty acid degradation - Microbacterium horticulturae
KEGG pathway mhot00071
Organism: Microbacterium horticulturae (Prokaryotes > Bacteria > Actinomycetota > Microbacterium)
Genes are placed on KEGG's reference pathway by orthology. The organism may not use every step.
Only part of this genome's gene assignments is listed here.
Class: Metabolism > Lipid metabolism

Reactions:
Hexadecanoic acid <=> Palmitoyl-CoA. ATP + Hexadecanoic acid + CoA <=> AMP + Palmitoyl-CoA + Diphosphate (R01280, EC 6.2.1.3). Catalysed by long-chain-fatty-acid---CoA ligase: PU630_06895.
Glutaryl-CoA => Crotonoyl-CoA. Glutaryl-CoA + FAD <=> FADH2 + Crotonoyl-CoA + CO2 (R02487, EC 1.3.8.6). Catalysed by glutaryl-CoA dehydrogenase: PU630_16515.
Primary alcohol <=> Aldehyde. Primary alcohol + NAD+ <=> Aldehyde + NADH + H+ (R00623, EC 1.1.1.1). Catalysed by alcohol dehydrogenase, propanol-preferring: adhP (PU630_04065).
Oxidized rubredoxin => Reduced rubredoxin. 2 Reduced rubredoxin + NAD+ + H+ <=> 2 Oxidized rubredoxin + NADH (R02000, EC 1.18.1.3). Catalysed by 3-phenylpropionate/trans-cinnamate dioxygenase ferredoxin reductase component: PU630_04710.

Modules complete in this genome:
beta-Oxidation, acyl-CoA synthesis (M00086)
